Pathway: alpha-Linolenic acid metabolism - Tessaracoccus lapidicaptus
KEGG pathway tla00592
Organism: Tessaracoccus lapidicaptus (Prokaryotes > Bacteria > Actinomycetota > Tessaracoccus)
Projected from a reference pathway through KEGG orthologs, so not all of it need apply to this organism.
Class: Metabolism > Lipid metabolism

Reactions:
OPC8-CoA => trans-2-Enoyl-OPC8-CoA. OPC8-CoA + FAD <=> trans-2-Enoyl-OPC8-CoA + FADH2 (R07888, EC 1.3.3.6). Catalysed by acyl-CoA oxidase: fadE (TLA_TLA_02270).
OPC6-CoA => trans-2-Enoyl-OPC6-CoA. OPC6-CoA + FAD <=> trans-2-Enoyl-OPC6-CoA + FADH2 (R07892, EC 1.3.3.6). Catalysed by acyl-CoA oxidase: fadE.
OPC4-CoA => trans-2-Enoyl-OPC4-CoA. OPC4-CoA + FAD <=> trans-2-Enoyl-OPC4-CoA + FADH2 (R07896, EC 1.3.3.6). Catalysed by acyl-CoA oxidase: fadE.
